Pathway: Propanoate metabolism - Brooklawnia propionicigenes
KEGG pathway broo00640
Organism: Brooklawnia propionicigenes (Prokaryotes > Bacteria > Actinomycetota > Brooklawnia)
Projected from a reference pathway through KEGG orthologs, so not all of it need apply to this organism.
Class: Metabolism > Carbohydrate metabolism

Propanoyl-CoA metabolism, propanoyl-CoA => succinyl-CoA (module M00741, partly present)
Step 1: Propanoyl-CoA => (S)-Methylmalonyl-CoA. ATP + Propanoyl-CoA + HCO3- <=> ADP + Orthophosphate + (S)-Methylmalonyl-CoA (R01859, EC 6.4.1.3). Catalysed by acetyl-CoA/propionyl-CoA/long-chain acyl-CoA carboxylase, biotin carboxylase, biotin carboxyl carrier protein: brsh051_01410, brsh051_22950; propionyl-CoA/long-chain acyl-CoA carboxylase carboxyl transferase subunit: brsh051_23010.
Step 2: (S)-Methylmalonyl-CoA <=> (R)-Methylmalonyl-CoA. (R)-Methylmalonyl-CoA <=> (S)-Methylmalonyl-CoA (R02765, EC 5.1.99.1). Catalysed by methylmalonyl-CoA/ethylmalonyl-CoA epimerase: mce (brsh051_28020).
Step 3: (R)-Methylmalonyl-CoA <=> Succinyl-CoA (R00833, EC 5.4.99.2). Catalysed by methylmalonyl-CoA mutase: scpA (brsh051_06730), brsh051_06740.

Further reactions
  Propanoyl-CoA <=> Propionyladenylate. Propionyladenylate + CoA <=> AMP + Propanoyl-CoA (R00926, EC 6.2.1.1). Catalysed by acetyl-CoA synthetase: ibuL (brsh051_07540).
  Propionyladenylate <=> Propanoate. ATP + Propanoate <=> Diphosphate + Propionyladenylate (R01354, EC 6.2.1.1). Catalysed by acetyl-CoA synthetase: ibuL.
  Propanoyl phosphate <=> Propanoyl-CoA. Propanoyl-CoA + Orthophosphate <=> Propanoyl phosphate + CoA (R00921, EC 2.3.1.8). Catalysed by phosphate acetyltransferase: brsh051_09140, pta (brsh051_14210).
  Thiamin diphosphate + 2-Oxobutanoate => 2-(alpha-Hydroxypropyl)thiamine diphosphate. 2-Oxobutanoate + Thiamin diphosphate <=> 2-(alpha-Hydroxypropyl)thiamine diphosphate + CO2 (R10996, EC 1.2.4.4). Catalysed by 2-oxoisovalerate dehydrogenase E1 component subunit alpha: pdhA (brsh051_12340); 2-oxoisovalerate dehydrogenase E1 component subunit beta: brsh051_12330; 2-oxoisovalerate dehydrogenase E1 component: brsh051_02140.
  2-(alpha-Hydroxypropyl)thiamine diphosphate + Enzyme N6-(lipoyl)lysine <=> Enzyme N6-(S-propyldihydrolipoyl)lysine + Thiamin diphosphate (R10997, EC 1.2.4.4). Catalysed by 2-oxoisovalerate dehydrogenase E1 component subunit alpha: pdhA; 2-oxoisovalerate dehydrogenase E1 component subunit beta: brsh051_12330; 2-oxoisovalerate dehydrogenase E1 component: brsh051_02140.
  Enzyme N6-(S-propyldihydrolipoyl)lysine => Enzyme N6-(dihydrolipoyl)lysine + Propanoyl-CoA. Propanoyl-CoA + Enzyme N6-(dihydrolipoyl)lysine <=> CoA + Enzyme N6-(S-propyldihydrolipoyl)lysine (R10998, EC 2.3.1.168). Catalysed by 2-oxoisovalerate dehydrogenase E2 component (dihydrolipoyl transacylase): brsh051_12320.
  Enzyme N6-(dihydrolipoyl)lysine => Enzyme N6-(lipoyl)lysine. Enzyme N6-(dihydrolipoyl)lysine + NAD+ <=> Enzyme N6-(lipoyl)lysine + NADH + H+ (R07618, EC 1.8.1.4). Catalysed by dihydrolipoyl dehydrogenase: lpdA_1 (brsh051_00520), lpdA_2 (brsh051_11060).
  Propanoate <=> Propanoyl-CoA. Acetyl-CoA + Propanoate <=> Acetate + Propanoyl-CoA (R00928, EC 2.8.3.1). Catalysed by propionate CoA-transferase: brsh051_05900.
  Propanoate <=> Propanoyl phosphate. ATP + Propanoate <=> ADP + Propanoyl phosphate (R01353, EC 2.7.2.1). Catalysed by acetate kinase: brsh051_14190.
  beta-Alanine <=> 3-Oxopropanoate. beta-Alanine + 2-Oxoglutarate <=> 3-Oxopropanoate + L-Glutamate (R00908, EC 2.6.1.19). Catalysed by 4-aminobutyrate aminotransferase: brsh051_17870; 4-aminobutyrate aminotransferase / (S)-3-amino-2-methylpropionate transaminase / 5-aminovalerate transaminase: gabT_1 (brsh051_06520), gabT_2 (brsh051_23730).
  Acetyl-CoA => Malonyl-CoA. ATP + Acetyl-CoA + HCO3- <=> ADP + Orthophosphate + Malonyl-CoA (R00742, EC 6.4.1.2). Catalysed by acetyl-CoA/propionyl-CoA/long-chain acyl-CoA carboxylase, biotin carboxylase, biotin carboxyl carrier protein: brsh051_01410, brsh051_22950.
  Malonyl-CoA <=> Acetyl-CoA. Malonyl-CoA + Pyruvate <=> Acetyl-CoA + Oxaloacetate (R00353, EC 2.1.3.1). Catalysed by methylmalonyl-CoA carboxyltransferase 5S subunit: oadA (brsh051_11000); methylmalonyl-CoA carboxyltransferase 12S subunit: brsh051_10980, brsh051_10990; methylmalonyl-CoA carboxyltransferase 1.3S subunit: brsh051_10970.
  (S)-Methylmalonyl-CoA <=> Propanoyl-CoA. (S)-Methylmalonyl-CoA + Pyruvate <=> Propanoyl-CoA + Oxaloacetate (R00930, EC 2.1.3.1). Catalysed by methylmalonyl-CoA carboxyltransferase 5S subunit: oadA.
  Succinate <=> Succinyl-CoA. ATP + Succinate + CoA <=> ADP + Orthophosphate + Succinyl-CoA (R00405, EC 6.2.1.5). Catalysed by succinyl-CoA synthetase alpha subunit: sucD (brsh051_22530); succinyl-CoA synthetase beta subunit: sucC (brsh051_22520).
  2-Hydroxybutanoic acid <=> 2-Oxobutanoate. 2-Hydroxybutanoic acid + NAD+ <=> 2-Oxobutanoate + NADH + H+ (R01000, EC 1.1.1.27). Catalysed by L-lactate dehydrogenase: brsh051_00200, brsh051_12390.
  (S)-Lactate <=> Lactoyl-CoA. Lactoyl-CoA + Propanoate <=> (S)-Lactate + Propanoyl-CoA (R01449, EC 2.8.3.1). Catalysed by propionate CoA-transferase: brsh051_05900.
